Path2Models BMID000000140508: Cyanoamino acid metabolism
Organism: Methylobacterium extorquens (strain ATCC 14718 / DSM 1338 / AM1)
13 reactions and 17 genes.
The model assigns no subsystems; reactions are grouped by the KEGG pathway of their KEGG reaction, so a group may be only a fragment of its pathway. Arrows are two-way because the pipeline did not curate directions.

1. 5,10-Methylenetetrahydrofolate:glycine hydroxymethyltransferase, EC 2.1.2.1
   (6R)-5,10-methylenetetrahydrofolate + H2O + glycine ⇌ L-serine + (6S)-5,6,7,8-tetrahydrofolate  (intracellular)
   Genes: Mex_1p3384 or Mex_1p0622 or MetaCyc_GBY6_3220_MONOMER
   KEGG R00945

2. alpha-Aminopropiononitrile aminohydrolase, EC 3.5.5.1
   H(+) + 2 H2O + alpha-aminopropionitrile ⇌ NH4(+) + alanine  (intracellular)
   Genes: Mex_2p1120
   KEGG R03542

3. L-Asparagine amidohydrolase, EC 3.5.1.1, 3.5.1.38, 3.5.5.4
   NH4(+) + L-aspartate(1-) ⇌ L-asparagine zwitterion + H2O  (intracellular)
   Genes: Mex_1p0670 or Mex_1p4726 or Mex_1p5325 or MetaCyc_GBY6_650_MONOMER or MetaCyc_GBY6_4469_MONOMER
   KEGG R00485

4. L-aspartate:ammonia ligase (AMP-forming), EC 6.3.1.1, 6.3.5.4
   H(+) + diphosphate(3-) + AMP + L-asparagine zwitterion ⇌ NH4(+) + ATP + L-aspartate(1-)  (intracellular)
   Genes: Mex_1p0670 or Mex_1p4726 or Mex_1p5325 or MetaCyc_GBY6_5052_MONOMER
   KEGG R00483

5. gamma-Amino-gamma-cyanobutanoate aminohydrolase, EC 3.5.5.1
   2 H2O + gamma-Amino-gamma-cyanobutanoate ⇌ NH4(+) + glutamate(1-)  (intracellular)
   Genes: Mex_2p1120
   KEGG R01887

6. Formamide amidohydrolase, EC 3.5.1.49
   formamide + H2O ⇌ NH4(+) + formate  (intracellular)
   Genes: Mex_1p3601 or MetaCyc_GBY6_3418_MONOMER
   KEGG R00524

7. (5-Glutamyl)-peptide:amino-acid 5-glutamyltransferase, EC 2.3.2.2
   H2O + gamma-Glutamyl-beta-cyanoalanine ⇌ H(+) + 3-cyano-L-alaninate + L-glutamate  (intracellular)
   Genes: Mex_1p0795 or Mex_1p1682 or Mex_1p5308
   KEGG R03970

8. gamma-Glutamyl-beta-aminopropiononitrile amidohydrolase, EC 2.3.2.2
   H2O + gamma-glutamyl-beta-aminopropiononitrile ⇌ β-aminopropionitrile + L-glutamate  (intracellular)
   Genes: Mex_1p0795 or Mex_1p1682 or Mex_1p5308
   KEGG R03971

9. RXN-5341.c, EC 3.2.1.21
   H2O + linamarin ⇌ beta-D-glucose + 2-hydroxy-2-methylpropanenitrile  (intracellular)
   Genes: Mex_1p2480 or MetaCyc_GBY6_2346_MONOMER
   KEGG R10040

10. RXN-9674.c, EC 3.2.1.21
   beta-D-glucose + (2R)-2-hydroxy-2-methylbutanenitrile ⇌ lotaustralin + H2O  (intracellular)
   Genes: Mex_1p2480 or MetaCyc_GBY6_2346_MONOMER
   KEGG R10039

11. RXN-9588.c, EC 3.2.1.-, 3.2.1.21
   H2O + dhurrin ⇌ beta-D-glucose + (S)-4-hydroxymandelonitrile  (intracellular)
   Genes: Mex_1p2480
   KEGG R10035

12. amygdalin beta-glucosidase, EC 3.2.1.117, 3.2.1.21
   H2O + (R)-amygdalin ⇌ (R)-prunasin + D-glucopyranose  (intracellular)
   Genes: Mex_1p2480
   KEGG R02985

13. (R)-Prunasin beta-D-glucohydrolase, EC 3.2.1.118, 3.2.1.21
   H2O + (R)-prunasin ⇌ mandelonitrile + D-glucopyranose  (intracellular)
   Genes: Mex_1p2480
   KEGG R02558

Genes: Mex_1p0670, Mex_1p4726, Mex_1p5325, MetaCyc_GBY6_650_MONOMER, MetaCyc_GBY6_4469_MONOMER, Mex_1p3384, Mex_1p0622, MetaCyc_GBY6_3220_MONOMER, Mex_2p1120, Mex_1p0795, Mex_1p1682, Mex_1p5308, Mex_1p2480, MetaCyc_GBY6_2346_MONOMER, Mex_1p3601, MetaCyc_GBY6_3418_MONOMER, MetaCyc_GBY6_5052_MONOMER